# Fatty acid degradation - Glaciihabitans sp. INWT7
KEGG pathway gln00071
Organism: Glaciihabitans sp. INWT7 (Prokaryotes > Bacteria > Actinomycetota > Glaciihabitans)
Derived from the reference map by orthology, which does not show that the pathway is active here.
Class: Metabolism > Lipid metabolism

beta-Oxidation (module M00087, partly present)
1. Palmitoyl-CoA => trans-Hexadec-2-enoyl-CoA. Palmitoyl-CoA + FAD <=> trans-Hexadec-2-enoyl-CoA + FADH2 (R01279, EC 1.3.3.6, 1.3.8.7). Catalysed by acyl-CoA oxidase: F1C58_14840; acyl-CoA dehydrogenase: F1C58_09465.
2. trans-Hexadec-2-enoyl-CoA <=> (S)-3-Hydroxyhexadecanoyl-CoA. (S)-3-Hydroxyhexadecanoyl-CoA <=> trans-Hexadec-2-enoyl-CoA + H2O (R04738, EC 4.2.1.17). Catalysed by enoyl-CoA hydratase: F1C58_10015.
3. (S)-3-Hydroxyhexadecanoyl-CoA <=> 3-Oxopalmitoyl-CoA. Reaction R04737. No gene is listed for this step.
4. 3-Oxopalmitoyl-CoA <=> Tetradecanoyl-CoA + Acetyl-CoA. Tetradecanoyl-CoA + Acetyl-CoA <=> CoA + 3-Oxopalmitoyl-CoA (R03991, EC 2.3.1.16). Catalysed by acetyl-CoA acyltransferase: F1C58_08485, F1C58_11530.
5. Tetradecanoyl-CoA => trans-Tetradec-2-enoyl-CoA. Tetradecanoyl-CoA + FAD <=> trans-Tetradec-2-enoyl-CoA + FADH2 (R03990, EC 1.3.3.6, 1.3.8.7). Catalysed by acyl-CoA oxidase: F1C58_14840; acyl-CoA dehydrogenase: F1C58_09465.
6. trans-Tetradec-2-enoyl-CoA <=> (S)-3-Hydroxytetradecanoyl-CoA. (S)-3-Hydroxytetradecanoyl-CoA <=> trans-Tetradec-2-enoyl-CoA + H2O (R04740, EC 4.2.1.17). Catalysed by enoyl-CoA hydratase: F1C58_10015.
7. (S)-3-Hydroxytetradecanoyl-CoA <=> 3-Oxotetradecanoyl-CoA. Reaction R04739. No gene is listed for this step.
8. 3-Oxotetradecanoyl-CoA <=> Lauroyl-CoA + Acetyl-CoA. Lauroyl-CoA + Acetyl-CoA <=> CoA + 3-Oxotetradecanoyl-CoA (R03858, EC 2.3.1.16). Catalysed by acetyl-CoA acyltransferase: F1C58_08485, F1C58_11530.
9. Lauroyl-CoA => 2-trans-Dodecenoyl-CoA. Lauroyl-CoA + FAD <=> 2-trans-Dodecenoyl-CoA + FADH2 (R03857, EC 1.3.3.6, 1.3.8.7). Catalysed by acyl-CoA oxidase: F1C58_14840; acyl-CoA dehydrogenase: F1C58_09465.
10. 2-trans-Dodecenoyl-CoA <=> (S)-3-Hydroxydodecanoyl-CoA. (S)-3-Hydroxydodecanoyl-CoA <=> 2-trans-Dodecenoyl-CoA + H2O (R04170, EC 4.2.1.17). Catalysed by enoyl-CoA hydratase: F1C58_10015.
11. (S)-3-Hydroxydodecanoyl-CoA <=> 3-Oxododecanoyl-CoA. Reaction R04741. No gene is listed for this step.
12. 3-Oxododecanoyl-CoA <=> Decanoyl-CoA + Acetyl-CoA. Decanoyl-CoA + Acetyl-CoA <=> CoA + 3-Oxododecanoyl-CoA (R04742, EC 2.3.1.16). Catalysed by acetyl-CoA acyltransferase: F1C58_08485, F1C58_11530.
13. Decanoyl-CoA => trans-Dec-2-enoyl-CoA. Decanoyl-CoA + FAD <=> trans-Dec-2-enoyl-CoA + FADH2 (R04754, EC 1.3.3.6, 1.3.8.7). Catalysed by acyl-CoA oxidase: F1C58_14840; acyl-CoA dehydrogenase: F1C58_09465.
14. trans-Dec-2-enoyl-CoA <=> (S)-Hydroxydecanoyl-CoA. (S)-Hydroxydecanoyl-CoA <=> trans-Dec-2-enoyl-CoA + H2O (R04744, EC 4.2.1.17). Catalysed by enoyl-CoA hydratase: F1C58_10015.
15. (S)-Hydroxydecanoyl-CoA <=> 3-Oxodecanoyl-CoA. Reaction R04743. No gene is listed for this step.
16. 3-Oxodecanoyl-CoA <=> Octanoyl-CoA + Acetyl-CoA. Octanoyl-CoA + Acetyl-CoA <=> CoA + 3-Oxodecanoyl-CoA (R03778, EC 2.3.1.16). Catalysed by acetyl-CoA acyltransferase: F1C58_08485, F1C58_11530.
17. Octanoyl-CoA => trans-Oct-2-enoyl-CoA. Octanoyl-CoA + FAD <=> trans-Oct-2-enoyl-CoA + FADH2 (R03777, EC 1.3.3.6, 1.3.8.7). Catalysed by acyl-CoA oxidase: F1C58_14840; acyl-CoA dehydrogenase: F1C58_09465.
18. trans-Oct-2-enoyl-CoA <=> (S)-3-Hydroxyoctanoyl-CoA. (S)-3-Hydroxyoctanoyl-CoA <=> trans-Oct-2-enoyl-CoA + H2O (R04746, EC 4.2.1.17). Catalysed by enoyl-CoA hydratase: F1C58_10015.
19. (S)-3-Hydroxyoctanoyl-CoA <=> 3-Oxooctanoyl-CoA. Reaction R04745. No gene is listed for this step.
20. 3-Oxooctanoyl-CoA <=> Hexanoyl-CoA + Acetyl-CoA. Hexanoyl-CoA + Acetyl-CoA <=> CoA + 3-Oxooctanoyl-CoA (R04747, EC 2.3.1.16). Catalysed by acetyl-CoA acyltransferase: F1C58_08485, F1C58_11530.
21. Hexanoyl-CoA => trans-Hex-2-enoyl-CoA. Hexanoyl-CoA + FAD <=> trans-Hex-2-enoyl-CoA + FADH2 (R04751, EC 1.3.3.6, 1.3.8.7). Catalysed by acyl-CoA oxidase: F1C58_14840; acyl-CoA dehydrogenase: F1C58_09465.
22. trans-Hex-2-enoyl-CoA <=> (S)-Hydroxyhexanoyl-CoA. (S)-Hydroxyhexanoyl-CoA <=> trans-Hex-2-enoyl-CoA + H2O (R04749, EC 4.2.1.17). Catalysed by enoyl-CoA hydratase: F1C58_10015.
23. (S)-Hydroxyhexanoyl-CoA <=> 3-Oxohexanoyl-CoA. Reaction R04748. No gene is listed for this step.
24. 3-Oxohexanoyl-CoA <=> Butanoyl-CoA + Acetyl-CoA. Acetyl-CoA + Butanoyl-CoA <=> CoA + 3-Oxohexanoyl-CoA (R01177, EC 2.3.1.16, 2.3.1.9). Catalysed by acetyl-CoA C-acetyltransferase: F1C58_01010; acetyl-CoA acyltransferase: F1C58_08485, F1C58_11530.
25. Butanoyl-CoA => Crotonoyl-CoA. Butanoyl-CoA + FAD <=> FADH2 + Crotonoyl-CoA (R01175, EC 1.3.3.6, 1.3.8.7). Catalysed by acyl-CoA oxidase: F1C58_14840; acyl-CoA dehydrogenase: F1C58_09465.
26. Crotonoyl-CoA <=> (S)-3-Hydroxybutanoyl-CoA. (S)-3-Hydroxybutanoyl-CoA <=> Crotonoyl-CoA + H2O (R03026, EC 4.2.1.17). Catalysed by enoyl-CoA hydratase: F1C58_10015.
27. (S)-3-Hydroxybutanoyl-CoA <=> Acetoacetyl-CoA. Reaction R01975. No gene is listed for this step.
28. Acetoacetyl-CoA <=> Acetyl-CoA. 2 Acetyl-CoA <=> CoA + Acetoacetyl-CoA (R00238, EC 2.3.1.16, 2.3.1.9). Catalysed by acetyl-CoA C-acetyltransferase: F1C58_01010; acetyl-CoA acyltransferase: F1C58_08485, F1C58_11530.

Further reactions
  Hexadecanoic acid <=> Palmitoyl-CoA. ATP + Hexadecanoic acid + CoA <=> AMP + Palmitoyl-CoA + Diphosphate (R01280, EC 6.2.1.3). Catalysed by long-chain-fatty-acid---CoA ligase: F1C58_06620, F1C58_10630, F1C58_12580, F1C58_13070.
  Glutaryl-CoA => Crotonoyl-CoA. Glutaryl-CoA + FAD <=> FADH2 + Crotonoyl-CoA + CO2 (R02487, EC 1.3.8.6). Catalysed by glutaryl-CoA dehydrogenase: F1C58_00230, F1C58_03105, F1C58_13045.
  Primary alcohol <=> Aldehyde. Primary alcohol + NAD+ <=> Aldehyde + NADH + H+ (R00623, EC 1.1.1.1). Catalysed by alcohol dehydrogenase, propanol-preferring: adhP (F1C58_06505), F1C58_07170.
  Aldehyde <=> Fatty acid. Aldehyde + NAD+ + H2O <=> Fatty acid + NADH + H+ (R00631, EC 1.2.1.3). Catalysed by aldehyde dehydrogenase (NAD+): F1C58_05855.

Modules complete in this genome
  beta-Oxidation, acyl-CoA synthesis (M00086)
